One subsystem of EMBL GEMs Psychrobacter pacificensis DSM 23406, a genome-scale metabolic model of Psychrobacter pacificensis DSM 23406: 19 reactions and 16 genes.
The model file names no subsystems; reactions are grouped by the subsystem or pathway that their identifiers have in BiGG, VMH, KEGG or MetaCyc, so a group may be only a fragment of its pathway.

1. 3-hydroxyisobutyryl-CoA hydrolase, EC 3.1.2.4
   H2O + (S)-3-Hydroxyisobutyryl-CoA → CoA + H+ + 3-Hydroxy-2-methylpropanoate  (cytosol)
   Genes: WP_093067777.1

2. 3-hydroxyisobutyrate dehydrogenase, EC 1.1.1.35
   NAD+ + 3-Hydroxy-2-methylpropanoate → H+ + NADH + (S)-Methylmalonate semialdehyde  (cytosol)
   Genes: mmsB [WP_071001711_1]

3. Acyl CoA dehydrogenase  isobutyryl CoA, EC 1.3.99.2
   O2 + 2 Isobutyryl-CoA → 2 H2O + 2 2-Methylprop-2-enoyl-CoA  (cytosol)
   Genes: GYK50_RS06990 [WP_058025401_1]

4. Dihydroxy-acid dehydratase (2,3-dihydroxy-3-methylbutanoate), EC 4.2.1.9
   (R)-2,3-Dihydroxy-3-methylbutanoate → 3-Methyl-2-oxobutanoate + H2O  (cytosol)
   Genes: GYK50_RS07085 [WP_058024261_1] or WP_093070835.1

5. 2-isopropylmalate synthase, EC 2.3.3.13
   3-Methyl-2-oxobutanoate + Acetyl-CoA + H2O → 3-Carboxy-3-hydroxy-4-methylpentanoate + CoA + H+  (cytosol)
   Genes: WP_071001441.1

6. 2-isopropylmalate hydratase, EC 4.2.1.33
   2-Isopropylmaleate + H2O ⇌ 3-Carboxy-3-hydroxy-4-methylpentanoate  (cytosol)
   Genes: leuC [WP_071001287_1] and leuD [WP_071001288_1]

7. Valine transaminase, EC 2.6.1.6
   2-Oxoglutarate + L-Valine ⇌ 3-Methyl-2-oxobutanoate + L-Glutamate  (cytosol)
   Genes: WP_093069073.1

8. Valine-pyruvate aminotransferase, EC 2.6.1.66
   3-Methyl-2-oxobutanoate + L-Alanine → Pyruvate + L-Valine  (cytosol)
   Genes: WP_093070315.1

9. 2-aceto-2-hydroxybutanoate synthase, EC 2.2.1.6
   2-Oxobutanoate + H+ + Pyruvate → (S)-2-Aceto-2-hydroxybutanoate + CO2  (cytosol)
   Genes: ilvN [WP_071003178_1] and WP_093069583.1

10. Ketol-acid reductoisomerase (2-Acetolactate), EC 1.1.1.86
   (S)-2-Aceto-2-hydroxybutanoate + H+ + NADPH ⇌ (R)-2,3-Dihydroxy-3-methylpentanoate + NADP+  (cytosol)
   Genes: ilvC [WP_058025375_1]

11. Dihydroxy-acid dehydratase (2,3-dihydroxy-3-methylpentanoate), EC 4.2.1.9
   (R)-2,3-Dihydroxy-3-methylpentanoate → (S)-3-Methyl-2-oxopentanoate + H2O  (cytosol)
   Genes: GYK50_RS07085 [WP_058024261_1] or WP_093070835.1

12. Isoleucine transaminase, EC 2.6.1.42
   2-Oxoglutarate + L-Isoleucine ⇌ (S)-3-Methyl-2-oxopentanoate + L-Glutamate  (cytosol)
   Genes: WP_093069073.1

13. Leucine transaminase (irreversible), EC 2.6.1.67
   4-Methyl-2-oxopentanoate + L-Glutamate → 2-Oxoglutarate + L-Leucine  (cytosol)
   Genes: GYK50_RS07105 [WP_071001500_1] or WP_093069073.1

14. Acetolactate synthase, EC 2.2.1.6
   H+ + 2 Pyruvate → (S)-2-Acetolactate + CO2  (cytosol)
   Genes: ilvN [WP_071003178_1] and WP_093069583.1

15. Ketol-acid reductoisomerase (2,3-dihydroxy-3-methylbutanoate), EC 1.1.1.86
   (R)-2,3-Dihydroxy-3-methylbutanoate + NADP+ ⇌ (S)-2-Acetolactate + H+ + NADPH  (cytosol)
   Genes: ilvC [WP_058025375_1]

16. 3-isopropylmalate dehydrogenase, EC 1.1.1.85
   3-Carboxy-2-hydroxy-4-methylpentanoate + NAD+ → 3-Carboxy-4-methyl-2-oxopentanoate + H+ + NADH  (cytosol)
   Genes: leuB [WP_071001290_1]

17. 2-Oxo-4-methyl-3-carboxypentanoate decarboxylation, EC 1.1.1.85
   3-Carboxy-4-methyl-2-oxopentanoate + H+ → 4-Methyl-2-oxopentanoate + CO2  (cytosol)
   Genes: none (spontaneous)

18. 3-isopropylmalate dehydratase, EC 4.2.1.33
   3-Carboxy-2-hydroxy-4-methylpentanoate ⇌ 2-Isopropylmaleate + H2O  (cytosol)
   Genes: leuC [WP_071001287_1] and leuD [WP_071001288_1]

19. L-threonine deaminase, EC 4.3.1.19
   L-Threonine → 2-Oxobutanoate + Ammonium  (cytosol)
   Genes: ilvA [WP_071001658_1]

Genes: WP_093067777.1, ilvN, WP_093069583.1, GYK50_RS06990, GYK50_RS07085, WP_093070835.1, mmsB, WP_093069073.1, leuB, leuC, leuD, WP_071001441.1, ilvC, GYK50_RS07105, ilvA, WP_093070315.1

Subsystem: Valine, leucine, and isoleucine metabolism